Organism: Triticum dicoccoides
Source: MapMan bin assignment (PLAZA 5.0)

Genes assigned to this bin (2):
- LOC119286709 (type IV inositol polyphosphate 5-phosphatase 11-like)
- LOC119295029 (type IV inositol polyphosphate 5-phosphatase 11-like)

MapMan bin: Multi-process regulation > phosphatidylinositol and inositol phosphate system > degradation > 5-phosphatase activities > type-IV inositol-polyphosphate 5-phosphatase
Identifier: 27.5.2.4.3
Parent bin: Multi-process regulation > phosphatidylinositol and inositol phosphate system > degradation > 5-phosphatase activities
